EMBL GEMs Actinoplanes globisporus DSM 43857: Glycolysis / Gluconeogenesis
Organism: Actinoplanes globisporus DSM 43857
26 reactions and 51 genes.
The model file names no subsystems; reactions are grouped by the subsystem or pathway that their identifiers have in BiGG, VMH, KEGG or MetaCyc, so a group may be only a fragment of its pathway.

- Ethanol + NADP+ <-> Acetaldehyde + H+ + NADPH in the cytosol. Alcohol dehydrogenase (ethanol, NADP) (EC 1.1.1.1, 1.1.1.184, 1.1.1.2), encoded by WP_020509529.1 or WP_020509738.1 or WP_026205529.1 or WP_026206680.1.
- D-Glycerate 2-phosphate <-> H2O + Phosphoenolpyruvate in the cytosol. Enolase (EC 4.2.1.11), encoded by WP_020515466.1.
- ADP + H+ + Phosphoenolpyruvate -> ATP + Pyruvate in the cytosol. Pyruvate kinase (EC 2.7.1.40), encoded by WP_020516671.1 or WP_026206100.1.
- L-Lactate + NAD+ <-> H+ + NADH + Pyruvate in the cytosol. L-lactate dehydrogenase (EC 1.1.1.27), encoded by WP_020518111.1.
- CoA + NAD+ + Pyruvate -> Acetyl-CoA + CO2 + NADH in the cytosol. Pyruvate dehydrogenase (EC 2.3.1.12), encoded by (WP_020512073.1 and WP_020512597.1 and WP_020516657.1) or (WP_020512597.1 and WP_020516654.1 and WP_020517349.1) or (WP_020512597.1 and WP_020515786.1 and WP_020517349.1 and WP_040431567.1).
- CoA + Pyruvate + 2 Oxidized ferredoxin -> Acetyl-CoA + CO2 + H+ + 2 Reduced ferredoxin in the cytosol. Pyruvate-ferredoxin oxidoreductase (EC 1.2.7.1, 1.2.7.11), no gene assigned.
- ATP + H2O + Pyruvate -> AMP + 2 H+ + Phosphoenolpyruvate + Phosphate in the cytosol. Phosphoenolpyruvate synthase (EC 2.7.9.2), encoded by WP_020518149.1.
- NAD+ + Dihydrolipolprotein -> H+ + NADH + Lipoylprotein in the cytosol. Glycine-cleavage complex (EC 1.8.1.4), encoded by WP_020512597.1 or (WP_020512843.1 and WP_040434008.1).
- ATP + D-Glucose -> ADP + D-Glucose 6-phosphate + H+ in the cytosol. Hexokinase (D-glucose:ATP) (EC 2.7.1.2), encoded by WP_020512719.1 or WP_020513660.1 or WP_026205781.1 or WP_084699177.1.
- D-Glucose 6-phosphate <-> D-Fructose 6-phosphate in the cytosol. Glucose-6-phosphate isomerase (EC 5.3.1.9), encoded by WP_020510489.1.
- D-Fructose 6-phosphate <-> Dihydroxyacetone + Glyceraldehyde 3-phosphate in the cytosol. Fructose 6-phosphate aldolase (EC 4.1.2), no gene assigned.
- D-Fructose 1,6-bisphosphate <-> Dihydroxyacetone phosphate + Glyceraldehyde 3-phosphate in the cytosol. Fructose-bisphosphate aldolase (EC 4.1.2.13), encoded by WP_020511018.1 or WP_020512453.1 or WP_020518287.1 or WP_026206883.1 or WP_084699125.1.
- Dihydroxyacetone phosphate <-> Glyceraldehyde 3-phosphate in the cytosol. Triose-phosphate isomerase (EC 5.3.1.1), encoded by WP_020513496.1.
- Glyceraldehyde 3-phosphate + NAD+ + Phosphate <-> 3-Phospho-D-glyceroyl phosphate + H+ + NADH in the cytosol. Glyceraldehyde-3-phosphate dehydrogenase (EC 1.2.1.59), encoded by WP_020509811.1 or WP_020513494.1 or WP_020516610.1.
- 3-Phospho-D-glyceroyl phosphate + H+ + NADPH -> Glyceraldehyde 3-phosphate + NADP+ + Phosphate in the cytosol. Glyceraldehyde-3-phosphate dehydrogenase (NAD(P)+) (phosphorylating) (EC 1.2.1.59), encoded by WP_020509811.1 or WP_020513751.1.
- 3-Phospho-D-glycerate + ATP <-> 3-Phospho-D-glyceroyl phosphate + ADP in the cytosol. Phosphoglycerate kinase (EC 2.7.2.3), encoded by WP_020513495.1.
- ATP + D-Fructose 6-phosphate -> ADP + D-Fructose 1,6-bisphosphate + H+ in the cytosol. Phosphofructokinase (EC 2.7.1.11), encoded by WP_026206604.1 or (WP_020512139.1 and WP_026206604.1).
- D-Fructose 1,6-bisphosphate + H2O -> D-Fructose 6-phosphate + Phosphate in the cytosol. Fructose-bisphosphatase (EC 3.1.3.11), encoded by WP_020512811.1.
- GTP + Oxaloacetate -> CO2 + GDP + Phosphoenolpyruvate in the cytosol. PEPCK re (EC 4.1.1.32), encoded by WP_026205943.1.
- D-Glycerate 2-phosphate <-> 3-Phospho-D-glycerate in the cytosol. Phosphoglycerate mutase (EC 5.4.2.12), encoded by WP_020512619.1 or WP_020514226.1 or WP_020516641.1 or WP_026205794.1 or WP_040432661.1.
- Glycogen -> Branching glycogen in the cytosol. 1,4-alpha-glucan branching enzyme (glycogen -> bglycogen) (EC 2.4.1.18), encoded by WP_026205647.1.
- Branching glycogen + Phosphate -> D-Glucose 1-phosphate in the cytosol. Glycogen phosphorylase (EC 2.4.1.1), encoded by WP_020511889.1.
- ATP + D-Glucose 1-phosphate + H+ -> ADPglucose + Diphosphate in the cytosol. Glucose-1-phosphate adenylyltransferase (EC 2.7.7.27), encoded by WP_020512923.1 or WP_026206314.1.
- ADPglucose -> ADP + Glycogen + H+ in the cytosol. Glycogen synthase (ADPGlc) (EC 2.4.1.21), encoded by WP_020514010.1.
- Glycogen + Phosphate -> D-Glucose 1-phosphate in the cytosol. Glycogen phosphorylase, encoded by WP_020510035.1 or WP_020511889.1 or WP_026205647.1.
- Branching glycogen -> Glycogen in the cytosol. Glycogen debranching enzyme (bglycogen -> glycogen) (EC 2.4.1.18), encoded by WP_026206936.1 or WP_040434040.1.